# Protein homeostasis > proteolysis > metallopeptidase activities > aminopeptidase activities > M24-class methionyl aminopeptidase (MAP1)

Organism: Durio zibethinus
Source: MapMan bin assignment (PLAZA 5.0)

Genes assigned to this bin (5):
Duzib133G0123, Duzib138G0487, Duzib138G1270, Duzib147G0112, Duzib248G1055

Identifier: 19.4.5.6.1
Parent bin: Protein homeostasis > proteolysis > metallopeptidase activities > aminopeptidase activities
